Selenocompound metabolism in Lederbergia wuyishanensis
Subsystem of 1347903.3 (emmamglass/ProbioticsAndWomensHealth), a genome-scale metabolic model of Lederbergia wuyishanensis. It holds 8 reactions and 29 genes.
The model file names no subsystems; reactions are grouped by the subsystem or pathway that their identifiers have in BiGG, VMH, KEGG or MetaCyc, so a group may be only a fragment of its pathway.
Gene identifiers with a prefix, such as rpc:RPC_4017, appear to be sequence matches in KEGG and can belong to other species.

- Selenate + ATP <-> PPi + Adenylylselenate in the cytosol. ATP:selenate adenylyltransferase (EC 2.7.7.4), encoded by rpc:RPC_4017 or bag:Bcoa_1127 or gst:HW35_17435 or serm:CLM71_03760 or fer:FNB15_04195 or nmv:NITMOv2_0338 or baco:OXB_0389 or pmob:HG718_01310 or xau:Xaut_1400.
- 3 NADPH + Selenite + 4 H+ <-> 3 NADP + Selenide + 3 H2O in the cytosol. Hydrogen selenide:NADP+ oxidoreductase (EC 1.8.1.-, 1.8.1.9), encoded by tpr:Tpau_2496 or bsm:BSM4216_2374 or ran:Riean_0106 or mod:AS202_04115 or nom:AAT17_03620 or exu:ESP131_12380 or chy:CHY_0560 or bfd:NCTC4823_01003.
- H2O + ATP + Selenide <-> Selenophosphate + Phosphate + AMP + H+ in the cytosol. Selenide,Water Dikinase (EC 2.7.9.3), encoded by lyz:DCE79_14820 or nax:HC341_03540 or syv:AWQ23_13665.
- Methylselenic acid + 2 NADPH + 3 H+ <-> Methaneselenol + 2 H2O + 2 NADP in the cytosol. methaneselenol:NADP+ oxidoreductase (EC 1.8.1.9), encoded by tpr:Tpau_2496 or bsm:BSM4216_2374 or ran:Riean_0106 or mod:AS202_04115 or nom:AAT17_03620 or exu:ESP131_12380 or chy:CHY_0560 or bfd:NCTC4823_01003.
- Selenomethionine + H2O <-> Methaneselenol + NH3 + 2-Oxobutyrate in the cytosol. Selenomethionine methanethiol-lyase (deaminating) (EC 4.4.1.1, 4.4.1.11), encoded by cbo:CBO0029 or bfm:BP422_23380.
- O-Phosphorylhomoserine + Selenocysteine <-> Phosphate + Selenocystathionine in the cytosol. O-phosphorylhomoserine phosphate-lyase (adding selenocysteine) (EC 2.5.1.48), encoded by bha:BH0542 or baco:OXB_0366.
- Selenocystathionine + H2O <-> Selenohomocysteine + NH3 + Pyruvate in the cytosol. Selenocystathionine L-homocysteine-lyase (deaminating) (EC 4.4.1.8), encoded by bfd:NCTC4823_01120 or fno:Fnod_0217.
- 5-Methyltetrahydropteroyltri-L-glutamate + Selenohomocysteine <-> Tetrahydropteroyltri-L-glutamate + Selenomethionine in the cytosol. 5-methyltetrahydropteroyltri-L-glutamate:L-selenohomocysteine Se-methyltransferase (EC 2.1.1.13, 2.1.1.14), encoded by daa:AKL17_2636 or bacq:DOE78_22420 or spsy:AZE41_00585.

Genes: rpc:RPC_4017, bag:Bcoa_1127, gst:HW35_17435, serm:CLM71_03760, fer:FNB15_04195, nmv:NITMOv2_0338, baco:OXB_0389, pmob:HG718_01310, xau:Xaut_1400, tpr:Tpau_2496, bsm:BSM4216_2374, ran:Riean_0106, mod:AS202_04115, nom:AAT17_03620, exu:ESP131_12380, chy:CHY_0560, bfd:NCTC4823_01003, bfd:NCTC4823_01120, fno:Fnod_0217, lyz:DCE79_14820, nax:HC341_03540, syv:AWQ23_13665, daa:AKL17_2636, bacq:DOE78_22420, spsy:AZE41_00585, bha:BH0542, baco:OXB_0366, cbo:CBO0029, bfm:BP422_23380